# Protein biosynthesis > ribosome biogenesis > large ribosomal subunit (LSU) > LSU proteome > component RPL37

Organism: Musa acuminata
Source: MapMan bin assignment (PLAZA 5.0)

Genes assigned to this bin (7):
Ma02_g17140, Ma04_g33160, Ma04_g37710, Ma05_g15600, Ma06_g07400, Ma07_g10640, Ma10_g26340

Identifier: 17.1.2.1.39
Parent bin: Protein biosynthesis > ribosome biogenesis > large ribosomal subunit (LSU) > LSU proteome
